Pathway: Thiamine metabolism - Lactobacillus taiwanensis
KEGG pathway lta00730
Organism: Lactobacillus taiwanensis (Prokaryotes > Bacteria > Bacilli > Lactobacillus)
The steps and any description are KEGG's general ones. This genome's genes are matched to them by orthology.
Class: Metabolism > Metabolism of cofactors and vitamins

Reactions:
- Sulfur-carrier protein => Adenylyl-[sulfur-carrier protein]. Sulfur-carrier protein + ATP <=> Adenylyl-[sulfur-carrier protein] + Diphosphate (R07459, EC 2.7.7.73). Catalysed by sulfur carrier protein ThiS adenylyltransferase: H1A07_03825.
- Adenylyl-[sulfur-carrier protein] => Thiocarboxy-[sulfur-carrier protein]. [Enzyme]-S-sulfanylcysteine + Adenylyl-[sulfur-carrier protein] + Reduced acceptor <=> AMP + Thiocarboxy-[sulfur-carrier protein] + [Enzyme]-cysteine + Acceptor (R07461, EC 2.8.1.4). Catalysed by tRNA uracil 4-sulfurtransferase: thiI (H1A07_05875).
- 4-Amino-2-methyl-5-(phosphooxymethyl)pyrimidine => 4-Amino-5-hydroxymethyl-2-methylpyrimidine diphosphate. ATP + 4-Amino-2-methyl-5-(phosphooxymethyl)pyrimidine <=> ADP + 4-Amino-5-hydroxymethyl-2-methylpyrimidine diphosphate (R04509, EC 2.7.4.7). Catalysed by hydroxymethylpyrimidine/phosphomethylpyrimidine kinase: thiD (H1A07_08660).
- Thiamin monophosphate => Thiamine. Thiamin monophosphate + H2O <=> Thiamine + Orthophosphate (R02135, EC 3.1.3.100). Catalysed by ribosome biogenesis GTPase / thiamine phosphate phosphatase: rsgA (H1A07_03480).
- Thiamine => Thiamin diphosphate. ATP + Thiamine <=> AMP + Thiamin diphosphate (R00619, EC 2.7.6.2). Catalysed by thiamine pyrophosphokinase: H1A07_03490.
- 4-Amino-5-hydroxymethyl-2-methylpyrimidine => 4-Amino-2-methyl-5-(phosphooxymethyl)pyrimidine. ATP + 4-Amino-5-hydroxymethyl-2-methylpyrimidine <=> ADP + 4-Amino-2-methyl-5-(phosphooxymethyl)pyrimidine (R03471, EC 2.7.1.49). Catalysed by hydroxymethylpyrimidine/phosphomethylpyrimidine kinase: thiD.
- Thiamin diphosphate => Thiamin monophosphate. Thiamin diphosphate + H2O <=> Thiamin monophosphate + Orthophosphate (R00615, EC 3.6.1.-). Catalysed by ribosome biogenesis GTPase / thiamine phosphate phosphatase: rsgA.
- Thiamin diphosphate => Thiamin triphosphate. Thiamin diphosphate + ADP <=> Thiamin triphosphate + AMP (R11319, EC 2.7.4.3). Catalysed by adenylate kinase: H1A07_01675.
- D-Glyceraldehyde 3-phosphate + Pyruvate => 1-Deoxy-D-xylulose 5-phosphate. Pyruvate + D-Glyceraldehyde 3-phosphate <=> 1-Deoxy-D-xylulose 5-phosphate + CO2 (R05636, EC 2.2.1.7). Catalysed by 1-deoxy-D-xylulose-5-phosphate synthase: H1A07_01935.
- [Enzyme]-cysteine + L-Cysteine => [Enzyme]-S-sulfanylcysteine. [Enzyme]-cysteine + L-Cysteine <=> [Enzyme]-S-sulfanylcysteine + L-Alanine (R07460, EC 2.8.1.7). Catalysed by cysteine desulfurase: H1A07_05715, H1A07_05880.
